One subsystem of 2583377.4 (emmamglass/ProbioticsAndWomensHealth), a genome-scale metabolic model of Saccharibacillus brassicae: 15 reactions and 4 genes.
The model file names no subsystems; reactions are grouped by the subsystem or pathway that their identifiers have in BiGG, VMH, KEGG or MetaCyc, so a group may be only a fragment of its pathway.
Gene identifiers with a prefix, such as tpx:Turpa_1461, appear to be sequence matches in KEGG and can belong to other species.

1. Palmitoyl-Coa Deacylase, EC 3.1.2.2, 3.1.2.22
   Palmitoyl-CoA + H2O -> Palmitate + CoA + H+  (cytosol)
   Genes: tpx:Turpa_1461 or gei:GEI7407_3530

2. (3S)-3-Hydroxyacyl-CoA hydro-lyase, EC 4.2.1.-, 4.2.1.134, 4.2.1.17
   (S)-3-Hydroxyacyl-CoA <-> trans-2-Enoyl-CoA + H2O  (cytosol)
   Genes: dex:HWD60_13890

3. 3-Hydroxyacyl-Coa Dehydrogenase (C16:0), EC 1.1.1.211, 1.1.1.35
   3-Oxopalmitoyl-CoA + NADH + H+ <-> NAD + (S)-3-Hydroxyhexadecanoyl-CoA  (cytosol)
   Genes: saca:FFV09_22200

4. Enoyl-Coa Hydratase (C16:0), EC 4.2.1.17, 4.2.1.74
   (S)-3-Hydroxyhexadecanoyl-CoA <-> (2E)-Hexadecenoyl-CoA + H2O  (cytosol)
   Genes: dex:HWD60_13890

5. 3-Hydroxyacyl-Coa Dehydrogenase (C8:0), EC 1.1.1.211, 1.1.1.35
   3-Oxooctanoyl-CoA + NADH + H+ <-> NAD + (S)-Hydroxyoctanoyl-CoA  (cytosol)
   Genes: saca:FFV09_22200

6. Enoyl-Coa Hydratase (C8:0), EC 4.2.1.17, 4.2.1.74
   (S)-Hydroxyoctanoyl-CoA <-> (2E)-Octenoyl-CoA + H2O  (cytosol)
   Genes: dex:HWD60_13890

7. (3S)-3-Hydroxyacyl-CoA:NAD+ oxidoreductase, EC 1.1.1.-, 1.1.1.211, 1.1.1.35
   (S)-3-Hydroxyacyl-CoA + NAD <-> 3-Oxoacyl-CoA + NADH + H+  (cytosol)
   Genes: saca:FFV09_22200

8. 3-Hydroxyacyl-Coa Dehydrogenase (C10:0), EC 1.1.1.211, 1.1.1.35
   3-Oxodecanoyl-CoA + NADH + H+ <-> NAD + (S)-Hydroxydecanoyl-CoA  (cytosol)
   Genes: saca:FFV09_22200

9. Enoyl-Coa Hydratase (C10:0), EC 4.2.1.17, 4.2.1.74
   (S)-Hydroxydecanoyl-CoA <-> (2E)-Decenoyl-CoA + H2O  (cytosol)
   Genes: dex:HWD60_13890

10. 3-Hydroxyacyl-Coa Dehydrogenase (C12:0), EC 1.1.1.211, 1.1.1.35
   3-Oxododecanoyl-CoA + NADH + H+ <-> NAD + (S)-3-Hydroxydodecanoyl-CoA  (cytosol)
   Genes: saca:FFV09_22200

11. Enoyl-Coa Hydratase (C12:0), EC 4.2.1.17, 4.2.1.74
   (S)-3-Hydroxydodecanoyl-CoA <-> (2E)-Dodecenoyl-CoA + H2O  (cytosol)
   Genes: dex:HWD60_13890

12. 3-Hydroxyacyl-Coa Dehydrogenase (C6:0), EC 1.1.1.211, 1.1.1.35
   3-Oxohexanoyl-CoA + NADH + H+ <-> NAD + (S)-Hydroxyhexanoyl-CoA  (cytosol)
   Genes: saca:FFV09_22200

13. Enoyl-Coa Hydratase (C6:0), EC 4.2.1.-, 4.2.1.17, 4.2.1.74
   (S)-Hydroxyhexanoyl-CoA <-> (2E)-Hexenoyl-CoA + H2O  (cytosol)
   Genes: dex:HWD60_13890

14. 3-Hydroxyacyl-Coa Dehydrogenase (C14:0), EC 1.1.1.211, 1.1.1.35
   3-Oxotetradecanoyl-CoA + NADH + H+ <-> NAD + (S)-3-Hydroxytetradecanoyl-CoA  (cytosol)
   Genes: saca:FFV09_22200

15. Enoyl-Coa Hydratase (C14:0), EC 4.2.1.17, 4.2.1.74
   (S)-3-Hydroxytetradecanoyl-CoA <-> (2E)-Tetradecenoyl-CoA + H2O  (cytosol)
   Genes: dex:HWD60_13890

Subsystem: Fatty acid elongation